AGORA2 Paludibacter jiangxiensis NM7: Pentose phosphate pathway
Organism: Paludibacter jiangxiensis NM7
20 reactions and 18 genes.
Reactions are grouped by the subsystem they have in other AGORA2 strains.

1. Deoxyribokinase, EC 2.7.1.15
   ATP + 2-deoxy-D-ribose -> 2-deoxy-D-ribose 5-phosphate(2-) + ADP + H+  (cytoplasm)
   Genes: PJIAN_RS10750

2. 2-Deoxy-D-ribose-5-phosphate acetaldehyde-lyase, EC 4.1.2.4
   2-deoxy-D-ribose 5-phosphate(2-) <-> Acetaldehyde + Glyceraldehyde 3-phosphate  (cytoplasm)
   Genes: PJIAN_RS12390

3. 2-dehydro-3-deoxy-D-gluconate-6-phosphate, EC 4.1.2.14
   2-Dehydro-3-deoxy-D-gluconate 6-phosphate <-> Glyceraldehyde 3-phosphate + Pyruvate  (cytoplasm)
   Genes: PJIAN_RS05420 and PJIAN_RS05420

4. Transaldolase, EC 2.2.1.2
   Glyceraldehyde 3-phosphate + Sedoheptulose 7-phosphate <-> D-Erythrose 4-phosphate + D-Fructose 6-phosphate  (cytoplasm)
   Genes: PJIAN_RS09695

5. Sedoheptulose 1,7-bisphosphate D-glyceraldehyde-3-phosphate-lyase, EC 4.1.2.13
   Sedoheptulose 1,7-bisphosphate <-> Dihydroxyacetone phosphate + D-Erythrose 4-phosphate  (cytoplasm)
   Genes: PJIAN_RS00415

6. Transketolase, EC 2.2.1.1
   D-Erythrose 4-phosphate + D-xylulose 5-phosphate(2-) <-> D-Fructose 6-phosphate + Glyceraldehyde 3-phosphate  (cytoplasm)
   Genes: PJIAN_RS08335 or PJIAN_RS03780 or PJIAN_RS03785

7. Transketolase, EC 2.2.1.1
   alpha-D-Ribose 5-phosphate + D-xylulose 5-phosphate(2-) <-> Glyceraldehyde 3-phosphate + Sedoheptulose 7-phosphate  (cytoplasm)
   Genes: PJIAN_RS08335 or PJIAN_RS03780 or PJIAN_RS03785

8. ATPSedoheptulose 7-phosphate 1-phosphotransferase, EC 2.7.1.11
   ATP + Sedoheptulose 7-phosphate -> ADP + H+ + Sedoheptulose 1,7-bisphosphate  (cytoplasm)
   Genes: PJIAN_RS00380

9. beta-D-Glucose-6-phosphateNADP+ 1-oxoreductase, EC 1.1.1.49
   beta-D-glucose 6-phosphate + NADP+ <-> 6-phospho-D-glucono-1,5-lactone + H+ + NADPH  (cytoplasm)
   Genes: PJIAN_RS08750

10. 6-Phosphogluconolactonase, EC 3.1.1.31
   6-phospho-D-glucono-1,5-lactone + H2O -> 6-Phospho-D-gluconate + H+  (cytoplasm)
   Genes: PJIAN_RS08745 or PJIAN_RS12385

11. Phosphogluconate Dehydrogenase, EC 1.1.1.351, 1.1.1.44
   6-Phospho-D-gluconate + NADP+ -> CO2 + NADPH + D-ribulose 5-phosphate(2-)  (cytoplasm)
   Genes: PJIAN_RS08755

12. Ribulose 5-Phosphate 3-Epimerase, EC 5.1.3.1
   D-ribulose 5-phosphate(2-) <-> D-xylulose 5-phosphate(2-)  (cytoplasm)
   Genes: PJIAN_RS00075

13. Ribose-5-Phosphate Isomerase, EC 5.3.1.6
   alpha-D-Ribose 5-phosphate <-> D-ribulose 5-phosphate(2-)  (cytoplasm)
   Genes: PJIAN_RS06160

14. phosphogluconate dehydrogenase, NAD-dependent
   6-Phospho-D-gluconate + NAD+ -> CO2 + NADH + D-ribulose 5-phosphate(2-)  (cytoplasm)
   Genes: PJIAN_RS08755

15. glucose 6-phosphate dehydrogenase
   D-Glucose 6-phosphate + NADP+ -> 6-phospho-D-glucono-1,5-lactone + H+ + NADPH  (cytoplasm)
   Genes: PJIAN_RS08750

16. Ribokinase, EC 2.7.1.15
   ATP + D-ribose -> ADP + H+ + alpha-D-Ribose 5-phosphate  (cytoplasm)
   Genes: PJIAN_RS10750

17. Phosphoribosylpyrophosphate Synthetase, EC 2.7.6.1
   ATP + alpha-D-Ribose 5-phosphate <-> AMP + H+ + 5-Phospho-alpha-D-ribose 1-diphosphate  (cytoplasm)
   Genes: PJIAN_RS08325

18. D-Ribulokinase, EC 2.7.1.47
   ATP + D-ribulose -> ADP + H+ + D-ribulose 5-phosphate(2-)  (cytoplasm)
   Genes: PJIAN_RS06250

19. L-ribulokinase (L-ribulose), EC 2.7.1.16
   ATP + L-Ribulose -> ADP + H+ + L-Ribulose 5-phosphate  (cytoplasm)
   Genes: PJIAN_RS06250

20. Xylulokinase, EC 2.7.1.17
   ATP + D-xylulose -> ADP + H+ + D-xylulose 5-phosphate(2-)  (cytoplasm)
   Genes: PJIAN_RS05775

Genes: PJIAN_RS10750, PJIAN_RS12390, PJIAN_RS05420, PJIAN_RS00415, PJIAN_RS08750, PJIAN_RS08755, PJIAN_RS00380, PJIAN_RS08745, PJIAN_RS12385, PJIAN_RS08325, PJIAN_RS06250, PJIAN_RS00075, PJIAN_RS06160, PJIAN_RS09695, PJIAN_RS08335, PJIAN_RS03780, PJIAN_RS03785, PJIAN_RS05775